One subsystem of Gut microbiome atlas model msp_0370, a genome-scale metabolic model of Anaeromassilibacillus sp. Marseille-P3371 / Clostridia bacterium UC5.1-1E11 (metagenomic species pangenome msp_0370): 7 reactions.
The model file names no subsystems; reactions are grouped by the subsystem or pathway that their identifiers have in BiGG, VMH, KEGG or MetaCyc, so a group may be only a fragment of its pathway.

1. myo-Inositol 4-phosphate phosphahydrolase, EC 3.1.3.25
   H2O + Inositol 4-phosphate -> Phosphate + H+ + L-Inositol  (cytosol)

2. 2,4,6/3,5-Pentahydroxycyclohexanone hydro-lyase, EC 4.2.1.44
   2-Inosose -> H2O + DKDI  (cytosol)

3. myo-Inositol-hexakisphosphate 3-phosphohydrolase, EC 3.1.3.8, 3.1.3.62
   H2O + Phytate -> Phosphate + H+ + Inositol 1,2,4,5,6-pentakisphosphate  (cytosol)

4. myo-Inositol-hexakisphosphate 6-phosphohydrolase, EC 3.1.3.26, 3.1.3.62
   H2O + Phytate -> Phosphate + H+ + Inositol 1,2,3,5,6-pentakisphosphate  (cytosol)

5. ATP:5-dehydro-2-deoxy-D-gluconate 6-phosphotransferase, EC 2.7.1.92
   ATP + 5-Dehydro-2-deoxy-D-gluconate -> ADP + DKHP  (cytosol)

6. 1-Phosphatidyl-D-myo-inositol inositolphosphohydrolase, EC 3.1.4.3, 4.6.1.13
   H2O + 1-Phosphatidyl-myo-inositol -> Inositol 1-phosphate + 1,2-Diacyl-sn-glycerol  (cytosol)

7. myo-Inositol 1-phosphate phosphahydrolase, EC 3.1.3.25
   H2O + Inositol 1-phosphate -> Phosphate + H+ + L-Inositol  (cytosol)

Subsystem: Inositol phosphate metabolism